Non-homologous end-joining - Streptomyces fradiae
KEGG pathway sfb03450
Organism: Streptomyces fradiae (Prokaryotes > Bacteria > Actinomycetota > Streptomyces)
Projected from a reference pathway through KEGG orthologs, so not all of it need apply to this organism.
Only part of this genome's gene assignments is listed here.
Class: Genetic Information Processing > Replication and repair

Nonhomologous end joining (NHEJ) eliminates DNA double-strand breaks (DSBs) by direct ligation. NHEJ involves binding of the KU heterodimer to double-stranded DNA ends, recruitment of DNA-PKcs (MRX complex in yeast), processing of ends, and recruitment of the DNA ligase IV (LIG4)-XRCC4 complex, which brings about ligation. A recent study shows that bacteria accomplish NHEJ using just two proteins (Ku and DNA ligase), whereas eukaryotes require many factors. NHEJ repairs DSBs at all stages of the cell cycle, bringing about the ligation of two DNA DSBs without the need for sequence homology, and so is error-prone.

Genes:
* CP974_21260: ATP-dependent DNA ligase [K01971; EC 6.5.1.1]
